# Vesicle trafficking > post-Golgi trafficking > target membrane fusion > membrane fusion complexes > Qa-type SNARE components

Organism: Triticum dicoccoides
Source: MapMan bin assignment (PLAZA 5.0)

Vesicle trafficking > post-Golgi trafficking > target membrane fusion > membrane fusion complexes > Qa-type SNARE components > SYP1-group component (25):
LOC119319027, TRIDC7AG067110, TRIDC2BG032840, LOC119334251, TRIDC7BG062390, TRIDC5AG005190, TRIDC5BG005710, LOC119286738, LOC119368640, LOC119341838, TRIDC5AG005240, LOC119294996, TRIDC6AG053760, TRIDC5AG014850, TRIDC1AG012640, LOC119324686, TRIDC2BG031920, LOC119303457, TRIDC6BG026190, LOC119312113, LOC119307902, TRIDC2AG029170, LOC119281457, TRIDC2AG033970, TRIDC2BG038940

Vesicle trafficking > post-Golgi trafficking > target membrane fusion > membrane fusion complexes > Qa-type SNARE components > SYP2-group component (4):
LOC119267856, LOC119275725, TRIDC6AG041590, TRIDC6BG048490

Vesicle trafficking > post-Golgi trafficking > target membrane fusion > membrane fusion complexes > Qa-type SNARE components > SYP3-group component (2):
TRIDC3AG014800, TRIDC3BG019420

Vesicle trafficking > post-Golgi trafficking > target membrane fusion > membrane fusion complexes > Qa-type SNARE components > SYP4-group component (2):
- TRIDC4AG065100
- LOC119331306 (syntaxin-43-like)

Vesicle trafficking > post-Golgi trafficking > target membrane fusion > membrane fusion complexes > Qa-type SNARE components > SYP8-group component (2):
TRIDC2BG056660, TRIDC2AG053930

Identifier: 22.3.5.1.1
Parent bin: Vesicle trafficking > post-Golgi trafficking > target membrane fusion > membrane fusion complexes
Child terms with annotated genes: Vesicle trafficking > post-Golgi trafficking > target membrane fusion > membrane fusion complexes > Qa-type SNARE components > SYP1-group component (25); Vesicle trafficking > post-Golgi trafficking > target membrane fusion > membrane fusion complexes > Qa-type SNARE components > SYP2-group component (4); Vesicle trafficking > post-Golgi trafficking > target membrane fusion > membrane fusion complexes > Qa-type SNARE components > SYP3-group component (2); Vesicle trafficking > post-Golgi trafficking > target membrane fusion > membrane fusion complexes > Qa-type SNARE components > SYP4-group component (2); Vesicle trafficking > post-Golgi trafficking > target membrane fusion > membrane fusion complexes > Qa-type SNARE components > SYP8-group component (2)
